Riboflavin biosynthesis in Pectinatus cerevisiiphilus

Class: Cofactor biosynthesis. Proteins placed by automatic annotation (unreviewed entries).

Sub-pathway: 2-hydroxy-3-oxobutyl phosphate from D-ribulose 5-phosphate
Step 1 of 1: 3,4-dihydroxy-2-butanone-4-phosphate synthase (EC 4.1.99.12); GTP cyclohydrolase II (EC 3.5.4.25). Genes: ribBA (EDC37_10269, A0A4R3KEI0)
  D-ribulose 5-phosphate = (2S)-2-hydroxy-3-oxobutyl phosphate + formate + H(+) [RHEA:18457]
  GTP + 4 H2O = 2,5-diamino-6-hydroxy-4-(5-phosphoribosylamino)-pyrimidine + formate + 2 phosphate + 3 H(+) [RHEA:23704]

Sub-pathway: 5-amino-6-(D-ribitylamino)uracil from GTP
Step 2 of 4: diaminohydroxyphosphoribosylaminopyrimidine deaminase (EC 3.5.4.26); 5-amino-6-(5-phosphoribosylamino)uracil reductase (EC 1.1.1.193). Genes: EDC37_10267 (A0A4R3KDT9)
  2,5-diamino-6-hydroxy-4-(5-phosphoribosylamino)-pyrimidine + H2O + H(+) = 5-amino-6-(5-phospho-D-ribosylamino)uracil + NH4(+) [RHEA:21868]
  5-amino-6-(5-phospho-D-ribitylamino)uracil + NADP(+) = 5-amino-6-(5-phospho-D-ribosylamino)uracil + NADPH + H(+) [RHEA:17845]

Sub-pathway: riboflavin from 2-hydroxy-3-oxobutyl phosphate and 5-amino-6-(D-ribitylamino)uracil
Step 1 of 2: 6,7-dimethyl-8-ribityllumazine synthase (EC 2.5.1.78). Genes: ribH (EDC37_10270, A0A4R3KE47)
  (2S)-2-hydroxy-3-oxobutyl phosphate + 5-amino-6-(D-ribitylamino)uracil = 6,7-dimethyl-8-(1-D-ribityl)lumazine + phosphate + 2 H2O + H(+) [RHEA:26152]
